FAD biosynthesis in Trichormus variabilis ATCC 29413

Class: Cofactor biosynthesis. Proteins placed by automatic annotation (unreviewed entries).

Sub-pathway: FAD from FMN
Step 1 of 1: FAD synthase (EC 2.7.7.2); riboflavin kinase (EC 2.7.1.26). Genes: Ava_2118 (Q3MB96)
  FMN + ATP + H(+) = FAD + diphosphate [RHEA:17237]
  riboflavin + ATP = FMN + ADP + H(+) [RHEA:14357]
